EMBL GEMs Neomicrococcus aestuarii B18: Cofactor and Prosthetic Group Biosynthesis
Organism: Neomicrococcus aestuarii B18
85 reactions and 81 genes.
The model file names no subsystems; reactions are grouped by the subsystem or pathway that their identifiers have in BiGG, VMH, KEGG or MetaCyc, so a group may be only a fragment of its pathway.

1. 4-aminobenzoate synthase, EC 4.1.3.38
   4-amino-4-deoxychorismate → 4-Aminobenzoate + H+ + Pyruvate  (cytosol)
   Genes: WP_071894818.1

2. Dihydropteroate synthase, EC 2.5.1.15
   4-Aminobenzoate + 6-hydroxymethyl-dihydropterin pyrophosphate → Dihydropteroate + Diphosphate  (cytosol)
   Genes: WP_000259031.1 or WP_071893124.1 or WP_071894401.1

3. Dihydrofolate synthase, EC 6.3.2.17
   ATP + Dihydropteroate + L-Glutamate → ADP + 7,8-Dihydrofolate + H+ + Phosphate  (cytosol)
   Genes: WP_084637289.1

4. Dihydrofolate reductase, EC 1.5.1.3
   7,8-Dihydrofolate + H+ + NADPH ⇌ NADP+ + 5,6,7,8-Tetrahydrofolate  (cytosol)
   Genes: WP_071894933.1

5. 1-deoxy-D-xylulose 5-phosphate synthase, EC 2.2.1.7
   Glyceraldehyde 3-phosphate + H+ + Pyruvate → CO2 + 1-deoxy-D-xylulose 5-phosphate  (cytosol)
   Genes: WP_071893260.1

6. 1-deoxy-D-xylulose reductoisomerase, EC 1.1.1.267
   1-deoxy-D-xylulose 5-phosphate + H+ + NADPH → 2-C-methyl-D-erythritol 4-phosphate + NADP+  (cytosol)
   Genes: WP_071893831.1

7. 2-C-methyl-D-erythritol 4-phosphate cytidylyltransferase, EC 2.7.7.60
   2-C-methyl-D-erythritol 4-phosphate + CTP + H+ → 4-(cytidine 5'-diphospho)-2-C-methyl-D-erythritol + Diphosphate  (cytosol)
   Genes: WP_071895231.1

8. 4-(cytidine 5'-diphospho)-2-C-methyl-D-erythritol kinase, EC 2.7.1.148
   4-(cytidine 5'-diphospho)-2-C-methyl-D-erythritol + ATP → 2-phospho-4-(cytidine 5'-diphospho)-2-C-methyl-D-erythritol + ADP + H+  (cytosol)
   Genes: WP_071895197.1

9. 2-C-methyl-D-erythritol 2,4-cyclodiphosphate synthase, EC 4.6.1.12
   2-phospho-4-(cytidine 5'-diphospho)-2-C-methyl-D-erythritol → 2-C-methyl-D-erythritol 2,4-cyclodiphosphate + CMP  (cytosol)
   Genes: WP_071894140.1

10. 2C-methyl-D-erythritol 2,4 cyclodiphosphate dehydratase
   2-C-methyl-D-erythritol 2,4-cyclodiphosphate + NADH → 1-hydroxy-2-methyl-2-(E)-butenyl 4-diphosphate + H2O + NAD+  (cytosol)
   Genes: WP_071893828.1

11. 1-hydroxy-2-methyl-2-(E)-butenyl 4-diphosphate reductase (dmpp), EC 1.17.1.2
   H+ + 1-hydroxy-2-methyl-2-(E)-butenyl 4-diphosphate + NADH → Dimethylallyl diphosphate + H2O + NAD+  (cytosol)
   Genes: WP_071893685.1 or WP_071895028.1

12. Dimethylallyltranstransferase, EC 2.5.1.1
   Dimethylallyl diphosphate + Isopentenyl diphosphate → Geranyl diphosphate + Diphosphate  (cytosol)
   Genes: WP_071894897.1 or WP_084637274.1

13. Geranyltranstransferase, EC 2.5.1.10
   Geranyl diphosphate + Isopentenyl diphosphate → Farnesyl diphosphate + Diphosphate  (cytosol)
   Genes: WP_071893991.1 or WP_071894897.1

14. Octaprenyl pyrophosphate synthase, EC 2.5.1.90
   Farnesyl diphosphate + 5 Isopentenyl diphosphate → All-trans-Octaprenyl diphosphate + 5 Diphosphate  (cytosol)
   Genes: WP_071894897.1

15. 1,4-dihydroxy-2-naphthoate octaprenyltransferase
   1,4-Dihydroxy-2-naphthoate + All-trans-Octaprenyl diphosphate → 2-Demethylmenaquinone 8 + CO2 + H+ + Diphosphate  (cytosol)
   Genes: WP_071895390.1

16. Isopentenyl-diphosphate D-isomerase, EC 5.3.3.2
   Isopentenyl diphosphate ⇌ Dimethylallyl diphosphate  (cytosol)
   Genes: WP_071894083.1

17. 1-hydroxy-2-methyl-2-(E)-butenyl 4-diphosphate reductase (ipdp), EC 1.17.1.2
   H+ + 1-hydroxy-2-methyl-2-(E)-butenyl 4-diphosphate + NADH → H2O + Isopentenyl diphosphate + NAD+  (cytosol)
   Genes: WP_071893685.1 or WP_071895028.1

18. 5-amino-6-(5-phosphoribosylamino)uracil reductase, EC 1.1.1.193
   5-Amino-6-(5'-phosphoribosylamino)uracil + H+ + NADPH → 5-Amino-6-(5'-phosphoribitylamino)uracil + NADP+  (cytosol)
   Genes: WP_071893120.1

19. Pyrimidine phosphatase, EC 3.1.3.-
   5-Amino-6-(5'-phosphoribitylamino)uracil + H2O → 4-(1-D-Ribitylamino)-5-aminouracil + Phosphate  (cytosol)

20. Riboflavin synthase, EC 2.5.1.78
   4-(1-D-Ribitylamino)-5-aminouracil + 3,4-dihydroxy-2-butanone 4-phosphate → 6,7-Dimethyl-8-(1-D-ribityl)lumazine + 2 H2O + Phosphate  (cytosol)
   Genes: WP_071893285.1 and WP_084636873.1

21. Riboflavin synthase, EC 2.5.1.9
   2 6,7-Dimethyl-8-(1-D-ribityl)lumazine → 4-(1-D-Ribitylamino)-5-aminouracil + Riboflavin  (cytosol)
   Genes: WP_071893285.1 and WP_084636873.1

22. Riboflavin kinase, EC 2.7.1.26
   ATP + Riboflavin → ADP + FMN + H+  (cytosol)
   Genes: WP_071893620.1 or WP_071893812.1

23. FMN adenylyltransferase, EC 2.7.7.2
   ATP + FMN + H+ → FAD + Diphosphate  (cytosol)
   Genes: WP_071893812.1

24. FMN reductase, EC 1.5.1.42
   FMN + H+ + NADH → Reduced FMN + NAD+  (cytosol)
   Genes: WP_071894057.1 or WP_071894685.1 or WP_084637132.1

25. FMN reductase, EC 1.5.1.39
   FMN + H+ + NADPH → Reduced FMN + NADP+  (cytosol)
   Genes: WP_071894057.1 or WP_071894685.1

26. Aspartate 1-decarboxylase, EC 4.1.1.15
   L-Aspartate + H+ → Beta-Alanine + CO2  (cytosol)
   Genes: WP_071895265.1

27. Pantothenate synthase, EC 6.3.2.1
   Beta-Alanine + ATP + (R)-Pantoate → AMP + H+ + (R)-Pantothenate + Diphosphate  (cytosol)
   Genes: WP_071895275.1

28. Pantothenate kinase, EC 2.7.1.33
   ATP + (R)-Pantothenate → D-4'-Phosphopantothenate + ADP + H+  (cytosol)
   Genes: WP_071894995.1

29. Phosphopantothenate-cysteine ligase, EC 6.3.2.5
   D-4'-Phosphopantothenate + CTP + L-Cysteine → N-((R)-4-Phosphopantothenoyl)-L-cysteine + CMP + H+ + Diphosphate  (cytosol)
   Genes: WP_071893544.1

30. Phosphopantothenoylcysteine decarboxylase, EC 4.1.1.36
   N-((R)-4-Phosphopantothenoyl)-L-cysteine + H+ → CO2 + Pantetheine 4'-phosphate  (cytosol)
   Genes: WP_071893544.1

31. Pantetheine-phosphate adenylyltransferase, EC 2.7.7.3
   ATP + H+ + Pantetheine 4'-phosphate → Dephospho-CoA + Diphosphate  (cytosol)
   Genes: WP_071893402.1

32. Dephospho-CoA kinase, EC 2.7.1.24
   ATP + Dephospho-CoA → ADP + CoA + H+  (cytosol)
   Genes: WP_071893683.1

33. L-aspartate oxidase
   L-Aspartate + Ubiquinone-8 → H+ + Iminoaspartate + Ubiquinol-8  (cytosol)
   Genes: WP_071894549.1

34. Quinolinate synthase, EC 2.5.1.72
   Dihydroxyacetone phosphate + Iminoaspartate → 2 H2O + Phosphate + Quinolinate  (cytosol)
   Genes: WP_071894548.1

35. Nicotinate-nucleotide diphosphorylase (carboxylating), EC 2.4.2.19
   2 H+ + 5-Phospho-alpha-D-ribose 1-diphosphate + Quinolinate → CO2 + Nicotinate D-ribonucleotide + Diphosphate  (cytosol)
   Genes: WP_071894550.1

36. L-aspartate oxidase
   L-Aspartate + Menaquinone 8 → H+ + Iminoaspartate + Menaquinol 8  (cytosol)
   Genes: WP_071894549.1

37. L-aspartate oxidase, EC 1.5.99
   L-Aspartate + Fumarate → H+ + Iminoaspartate + Succinate  (cytosol)
   Genes: WP_071894549.1

38. L-aspartate oxidase, EC 1.4.3.16
   L-Aspartate + O2 → H+ + Hydrogen peroxide + Iminoaspartate  (cytosol)
   Genes: WP_071894549.1

39. 3,4-Dihydroxy-2-butanone-4-phosphate synthase, EC 4.1.99.12
   D-Ribulose 5-phosphate → 3,4-dihydroxy-2-butanone 4-phosphate + Formate + H+  (cytosol)

40. FAD reductase, EC 1.5.1.45
   FAD + H+ + NADH → FADH2 + NAD+  (cytosol)
   Genes: WP_071894307.1 or WP_071895329.1

41. Glutathione oxidoreductase, EC 1.8.1.7
   Oxidized glutathione + H+ + NADPH ⇌ 2 Reduced glutathione + NADP+  (cytosol)
   Genes: WP_071893705.1

42. GTP cyclohydrolase I, EC 3.5.4.16
   GTP + H2O → 2-Amino-4-hydroxy-6-(erythro-1,2,3-trihydroxypropyl)dihydropteridine triphosphate + Formate + H+  (cytosol)
   Genes: WP_071895277.1

43. Dihydroneopterin triphosphate pyrophosphatase, EC 3.6.1.67
   2-Amino-4-hydroxy-6-(erythro-1,2,3-trihydroxypropyl)dihydropteridine triphosphate + H2O → Dihydroneopterin monophosphate + H+ + Diphosphate  (cytosol)
   Genes: WP_071893774.1 or WP_084636844.1

44. Dihydroneopterin monophosphate dephosphorylase, EC 3.6.1.-
   Dihydroneopterin monophosphate + H2O → Dihydroneopterin + Phosphate  (cytosol)
   Genes: WP_084636844.1

45. Dihydroneopterin aldolase reversible, EC 4.1.2.25
   Dihydroneopterin ⇌ 6-hydroxymethyl dihydropterin + Glycolaldehyde  (cytosol)
   Genes: WP_071895276.1

46. 6-hydroxymethyl-dihydropterin pyrophosphokinase, EC 2.7.6.3
   6-hydroxymethyl dihydropterin + ATP → 6-hydroxymethyl-dihydropterin pyrophosphate + AMP + H+  (cytosol)
   Genes: WP_071894400.1

47. GTP diphosphokinase, EC 2.7.6.5
   ATP + GTP → AMP + Guanosine 3'-diphosphate 5'-triphosphate + H+  (cytosol)
   Genes: WP_071895118.1

48. Guanosine 3'-diphosphate 5'-triphosphate 3'-diphosphatase, EC 3.1.7.2
   Guanosine 3'-diphosphate 5'-triphosphate + H2O → GTP + Diphosphate  (cytosol)
   Genes: WP_071894021.1

49. Guanosine-5'-triphosphate,3'-diphosphate diphosphatase, EC 3.6.1.40
   Guanosine 3'-diphosphate 5'-triphosphate + H2O → H+ + Phosphate + Guanosine 3',5'-bis(diphosphate)  (cytosol)
   Genes: WP_071894018.1

50. Guanosine-3',5'-bis(diphosphate) 3'-diphosphatase, EC 3.1.7.2
   H2O + Guanosine 3',5'-bis(diphosphate) → GDP + Diphosphate  (cytosol)
   Genes: WP_071894021.1

51. Hydroxyethylthiazole kinase, EC 2.7.1.50
   4-Methyl-5-(2-hydroxyethyl)-thiazole + ATP → 4-Methyl-5-(2-phosphoethyl)-thiazole + ADP + H+  (cytosol)
   Genes: WP_071895329.1

52. Thiamine-phosphate diphosphorylase, EC 2.5.1.3
   2-Methyl-4-amino-5-hydroxymethylpyrimidine diphosphate + 4-Methyl-5-(2-phosphoethyl)-thiazole + H+ → Diphosphate + Thiamin monophosphate  (cytosol)
   Genes: WP_071894624.1

53. Thiamine-phosphate kinase, EC 2.7.4.16
   ATP + Thiamin monophosphate → ADP + Thiamine diphosphate  (cytosol)
   Genes: WP_084636908.1

54. 2-oxoglutarate decarboxylase, EC 4.1.1.71
   2-Oxoglutarate + H+ + Thiamine diphosphate → CO2 + Succinate semialdehyde-thiamin diphosphate anion  (cytosol)
   Genes: WP_071894891.1

55. 2-succinyl-6-hydroxy-2,4-cyclohexadiene 1-carboxylate synthase
   Isochorismate + Succinate semialdehyde-thiamin diphosphate anion → 2-Succinyl-6-hydroxy-2,4-cyclohexadiene-1-carboxylate + Pyruvate + Thiamine diphosphate  (cytosol)
   Genes: WP_071894891.1

56. O-succinylbenzoate-CoA synthase, EC 4.2.1.113
   2-Succinyl-6-hydroxy-2,4-cyclohexadiene-1-carboxylate → H2O + O-Succinylbenzoate  (cytosol)
   Genes: WP_071894890.1

57. O-succinylbenzoate-CoA ligase, EC 6.2.1.26
   ATP + CoA + O-Succinylbenzoate → AMP + Diphosphate + O-Succinylbenzoyl-CoA  (cytosol)
   Genes: WP_071894614.1 or WP_071894701.1 or WP_071894877.1

58. Naphthoate synthase, EC 4.1.3.36
   O-Succinylbenzoyl-CoA → CoA + 1,4-Dihydroxy-2-naphthoate  (cytosol)
   Genes: WP_071895391.1

59. Hydroxymethylpyrimidine kinase (ATP), EC 2.7.1.49
   4-Amino-5-hydroxymethyl-2-methylpyrimidine + ATP → 4-Amino-2-methyl-5-phosphomethylpyrimidine + ADP + H+  (cytosol)
   Genes: WP_071894199.1 or WP_071894626.1

60. Phosphomethylpyrimidine kinase, EC 2.7.4.7
   4-Amino-2-methyl-5-phosphomethylpyrimidine + ATP → 2-Methyl-4-amino-5-hydroxymethylpyrimidine diphosphate + ADP  (cytosol)
   Genes: WP_071894199.1 or WP_071894626.1

61. Isochorismate synthase, EC 5.4.4.2
   Chorismate ⇌ Isochorismate  (cytosol)
   Genes: WP_084637251.1

62. Isochorismatase, EC 3.3.2.1
   H2O + Isochorismate → 2,3-Dihydro-2,3-dihydroxybenzoate + Pyruvate  (cytosol)

63. 2,3-dihydro-2,3-dihydroxybenzoate dehydrogenase, EC 1.3.1.28
   2,3-Dihydro-2,3-dihydroxybenzoate + NAD+ ⇌ 2,3-Dihydroxybenzoate + H+ + NADH  (cytosol)
   Genes: WP_071894664.1

64. 2,3-dihydroxybenzoate adenylate synthase, EC 2.7.7.58
   2,3-Dihydroxybenzoate + ATP + H+ → (2,3-Dihydroxybenzoyl)adenylate + Diphosphate  (cytosol)

65. Enterochelin synthase
   3 (2,3-Dihydroxybenzoyl)adenylate + 3 L-seryl-AMP → 6 AMP + Enterochelin + 9 H+  (cytosol)

66. 3-methyl-2-oxobutanoate hydroxymethyltransferase, EC 2.1.2.11
   3-Methyl-2-oxobutanoate + H2O + 5,10-Methylenetetrahydrofolate → 2-Dehydropantoate + 5,6,7,8-Tetrahydrofolate  (cytosol)
   Genes: WP_071893221.1

67. 2-dehydropantoate 2-reductase, EC 1.1.1.169
   2-Dehydropantoate + H+ + NADPH → NADP+ + (R)-Pantoate  (cytosol)
   Genes: WP_071893376.1

68. NAD diphosphatase, EC 3.6.1.9
   H2O + NAD+ → AMP + 2 H+ + NMN  (cytosol)
   Genes: WP_071893909.1 or WP_084637272.1

69. NMN nucleosidase, EC 3.2.2.14
   H2O + NMN → H+ + Nicotinamide + Alpha-D-Ribose 5-phosphate  (cytosol)

70. Nicotinamidase, EC 3.5.1.19
   H2O + Nicotinamide → Nicotinate + Ammonium  (cytosol)
   Genes: WP_071894143.1 or WP_071895192.1

71. NAD kinase, EC 2.7.1.23
   ATP + NAD+ → ADP + H+ + NADP+  (cytosol)
   Genes: WP_071893749.1

72. NAD synthase (nh3), EC 6.3.1.5
   ATP + Deamino-NAD+ + Ammonium → AMP + H+ + NAD+ + Diphosphate  (cytosol)
   Genes: WP_071894346.1

73. (L-seryl)adenylate synthase
   ATP + H+ + L-Serine ⇌ Diphosphate + L-seryl-AMP  (cytosol)
   Genes: WP_071895163.1 or WP_071895339.1

74. 4-Hydroxy-L-threonine kinase, EC 2.7.1
   4-Hydroxy-L-threonine + ATP → ADP + H+ + O-Phospho-4-hydroxy-L-threonine  (cytosol)

75. 4-Hydroxy-L-threonine synthase, EC 4.2.3.1
   H2O + O-Phospho-4-hydroxy-L-threonine → 4-Hydroxy-L-threonine + Phosphate  (cytosol)
   Genes: WP_071893330.1

76. Coproporphyrinogen oxidase (O2 required), EC 1.3.3.3
   Coproporphyrinogen III + 2 H+ + O2 → 2 CO2 + 2 H2O + Protoporphyrinogen IX  (cytosol)
   Genes: WP_071893558.1

77. Protoporphyrinogen oxidase (aerobic), EC 1.3.3.4
   1.5 O2 + Protoporphyrinogen IX → 3 H2O + Protoporphyrin  (cytosol)
   Genes: WP_071893033.1 or WP_071893334.1

78. Ferrochelatase, EC 4.99.1.1
   Fe2+ + Protoporphyrin → 2 H+ + Protoheme  (cytosol)
   Genes: WP_071893037.1

79. Glutamate-1-semialdehyde aminotransferase, EC 5.4.3.8
   L-Glutamate 1-semialdehyde ⇌ 5-Amino-4-oxopentanoate  (cytosol)
   Genes: WP_071893051.1

80. Porphobilinogen synthase, EC 4.2.1.24
   2 5-Amino-4-oxopentanoate → H+ + 2 H2O + Porphobilinogen  (cytosol)
   Genes: WP_071893048.1

81. Hydroxymethylbilane synthase, EC 4.3.1.8
   H2O + 4 Porphobilinogen → Hydroxymethylbilane + 4 Ammonium  (cytosol)
   Genes: WP_071893041.1

82. Uroporphyrinogen-III synthase, EC 4.2.1.75
   Hydroxymethylbilane → H2O + Uroporphyrinogen III  (cytosol)
   Genes: WP_071893044.1

83. Uroporphyrinogen decarboxylase (uroporphyrinogen III), EC 4.1.1.37
   4 H+ + Uroporphyrinogen III → 4 CO2 + Coproporphyrinogen III  (cytosol)
   Genes: WP_071893030.1

84. Glutamyl-tRNA reductase, EC 1.2.1.70
   L-Glutamyl-tRNA(Glu) + H+ + NADPH → L-Glutamate 1-semialdehyde + NADP+ + TRNA (Glu)  (cytosol)
   Genes: WP_071893027.1

85. Glutamyl-tRNA synthetase, EC 6.1.1.24
   ATP + L-Glutamate + TRNA (Glu) → AMP + L-Glutamyl-tRNA(Glu) + Diphosphate  (cytosol)
   Genes: WP_071894217.1

Genes: WP_071893330.1, WP_071894818.1, WP_071893120.1, WP_071895265.1, WP_071894549.1, WP_071895197.1, WP_071893558.1, WP_071894664.1, WP_071894933.1, WP_084637289.1, WP_071895390.1, WP_071895276.1, WP_000259031.1, WP_071893124.1, WP_071894401.1, WP_071894897.1, WP_084637274.1, WP_071893685.1, WP_071895028.1, WP_084636844.1, WP_071893774.1, WP_071893683.1, WP_071893376.1, WP_071893831.1, WP_071893260.1, WP_071894307.1, WP_071895329.1, WP_071893037.1, WP_071893812.1, WP_071894057.1, WP_071894685.1, WP_084637132.1, WP_071893051.1, WP_071894021.1, WP_071893027.1, WP_071894217.1, WP_071893991.1, WP_071893705.1, WP_071895277.1, WP_071894018.1, WP_071895118.1, WP_071893041.1, WP_071894199.1, WP_071894626.1, WP_071894400.1, WP_084637251.1, WP_071894083.1, WP_071893828.1, WP_071894140.1, WP_071895231.1, WP_071893221.1, WP_071893909.1, WP_084637272.1, WP_071893749.1, WP_071894346.1, WP_071894143.1, WP_071895192.1, WP_071894550.1, WP_071895391.1, WP_071894891.1, WP_071895275.1, WP_071894995.1, WP_071893048.1, WP_071893544.1, WP_071893033.1, WP_071893334.1, WP_071893402.1, WP_071894548.1, WP_071893620.1, WP_071893285.1, WP_084636873.1, WP_071895163.1, WP_071895339.1, WP_071894614.1, WP_071894701.1, WP_071894877.1, WP_071894890.1, WP_084636908.1, WP_071894624.1, WP_071893044.1, WP_071893030.1